A KEGG organism pathway
Organism: Eucyclogobius newberryi (tidewater goby) (Eukaryotes > Animals > Fishes > other Teleostei)
The steps and any description are KEGG's general ones. This genome's genes are matched to them by orthology.

## Genes
  140346068: small subunit 18S ribosomal RNA [K01979]
  140346069: small subunit 18S ribosomal RNA [K01979]
  140346174: small subunit 18S ribosomal RNA [K01979]
  140346175: small subunit 18S ribosomal RNA [K01979]
  140348019: small subunit 18S ribosomal RNA [K01979]
  140348190: small subunit 18S ribosomal RNA [K01979]
  140348191: small subunit 18S ribosomal RNA [K01979]
  140348213: small subunit 18S ribosomal RNA [K01979]
  140348218: small subunit 18S ribosomal RNA [K01979]
  140348231: small subunit 18S ribosomal RNA [K01979]
  140348247: small subunit 18S ribosomal RNA [K01979]
  140348248: small subunit 18S ribosomal RNA [K01979]
  140348256: small subunit 18S ribosomal RNA [K01979]
  140348257: small subunit 18S ribosomal RNA [K01979]
  140348266: small subunit 18S ribosomal RNA [K01979]
  140348267: small subunit 18S ribosomal RNA [K01979]
  140348268: small subunit 18S ribosomal RNA [K01979]
  140348272: small subunit 18S ribosomal RNA [K01979]
  140348273: small subunit 18S ribosomal RNA [K01979]
  140348283: small subunit 18S ribosomal RNA [K01979]
  140348285: small subunit 18S ribosomal RNA [K01979]
  140348291: small subunit 18S ribosomal RNA [K01979]
  140348292: small subunit 18S ribosomal RNA [K01979]
  140348296: small subunit 18S ribosomal RNA [K01979]
  140348297: small subunit 18S ribosomal RNA [K01979]
  140348303: small subunit 18S ribosomal RNA [K01979]
  140348304: small subunit 18S ribosomal RNA [K01979]
  140348310: small subunit 18S ribosomal RNA [K01979]
  140348311: small subunit 18S ribosomal RNA [K01979]
  140348317: small subunit 18S ribosomal RNA [K01979]
  140348325: small subunit 18S ribosomal RNA [K01979]
  140348326: small subunit 18S ribosomal RNA [K01979]
  140348343: small subunit 18S ribosomal RNA [K01979]
  140348344: small subunit 18S ribosomal RNA [K01979]
  140348434: small subunit 18S ribosomal RNA [K01979]
  140349858: small subunit 18S ribosomal RNA [K01979]
  140349860: small subunit 18S ribosomal RNA [K01979]
  140350543: small subunit 18S ribosomal RNA [K01979]
  140350559: small subunit 18S ribosomal RNA [K01979]
  140350567: small subunit 18S ribosomal RNA [K01979]
  140350568: small subunit 18S ribosomal RNA [K01979]
  140350593: small subunit 18S ribosomal RNA [K01979]
  140350594: small subunit 18S ribosomal RNA [K01979]
  140350599: small subunit 18S ribosomal RNA [K01979]
  140350607: small subunit 18S ribosomal RNA [K01979]
  140350625: small subunit 18S ribosomal RNA [K01979]
  140350639: small subunit 18S ribosomal RNA [K01979]
  140350646: small subunit 18S ribosomal RNA [K01979]
  140350647: small subunit 18S ribosomal RNA [K01979]
  140350648: small subunit 18S ribosomal RNA [K01979]
  140350649: small subunit 18S ribosomal RNA [K01979]
  140350650: small subunit 18S ribosomal RNA [K01979]
  140350652: small subunit 18S ribosomal RNA [K01979]
  140350653: small subunit 18S ribosomal RNA [K01979]
  140350654: small subunit 18S ribosomal RNA [K01979]
  140350655: small subunit 18S ribosomal RNA [K01979]
  140350656: small subunit 18S ribosomal RNA [K01979]
  140350657: small subunit 18S ribosomal RNA [K01979]
  140350658: small subunit 18S ribosomal RNA [K01979]
  140350659: small subunit 18S ribosomal RNA [K01979]
  140350722: small subunit 18S ribosomal RNA [K01979]
  140350723: small subunit 18S ribosomal RNA [K01979]
  140350724: small subunit 18S ribosomal RNA [K01979]
  140350726: small subunit 18S ribosomal RNA [K01979]
  140350727: small subunit 18S ribosomal RNA [K01979]
  140350728: small subunit 18S ribosomal RNA [K01979]
  140350729: small subunit 18S ribosomal RNA [K01979]
  140350730: small subunit 18S ribosomal RNA [K01979]
  140350731: small subunit 18S ribosomal RNA [K01979]
  140350732: small subunit 18S ribosomal RNA [K01979]
  140350733: small subunit 18S ribosomal RNA [K01979]
  140350734: small subunit 18S ribosomal RNA [K01979]
  140350736: small subunit 18S ribosomal RNA [K01979]
  140350738: small subunit 18S ribosomal RNA [K01979]
  140350739: small subunit 18S ribosomal RNA [K01979]
  140350740: small subunit 18S ribosomal RNA [K01979]
  140350741: small subunit 18S ribosomal RNA [K01979]
  140350742: small subunit 18S ribosomal RNA [K01979]
  140350744: small subunit 18S ribosomal RNA [K01979]
  140352296: small subunit 18S ribosomal RNA [K01979]
  140365043: small subunit 18S ribosomal RNA [K01979]
  140365045: small subunit 18S ribosomal RNA [K01979]
  140365047: small subunit 18S ribosomal RNA [K01979]
  140365048: small subunit 18S ribosomal RNA [K01979]
  140365049: small subunit 18S ribosomal RNA [K01979]
  140365050: small subunit 18S ribosomal RNA [K01979]
  140365051: small subunit 18S ribosomal RNA [K01979]
  140365052: small subunit 18S ribosomal RNA [K01979]
  140365053: small subunit 18S ribosomal RNA [K01979]
  140365054: small subunit 18S ribosomal RNA [K01979]
  140365055: small subunit 18S ribosomal RNA [K01979]
  140365058: small subunit 18S ribosomal RNA [K01979]
  140365059: small subunit 18S ribosomal RNA [K01979]
  140365060: small subunit 18S ribosomal RNA [K01979]
  140366509: small subunit 18S ribosomal RNA [K01979]
  140369901: small subunit 18S ribosomal RNA [K01979]
  140369902: small subunit 18S ribosomal RNA [K01979]
  140369904: small subunit 18S ribosomal RNA [K01979]
  140369905: small subunit 18S ribosomal RNA [K01979]
  140369906: small subunit 18S ribosomal RNA [K01979]
  140369907: small subunit 18S ribosomal RNA [K01979]
  140369908: small subunit 18S ribosomal RNA [K01979]
  140369909: small subunit 18S ribosomal RNA [K01979]
  140369910: small subunit 18S ribosomal RNA [K01979]
  140369911: small subunit 18S ribosomal RNA [K01979]
  140369912: small subunit 18S ribosomal RNA [K01979]
  140369913: small subunit 18S ribosomal RNA [K01979]
  140371209: small subunit 18S ribosomal RNA [K01979]
  140372316: small subunit 18S ribosomal RNA [K01979]
  140372317: small subunit 18S ribosomal RNA [K01979]
  140372318: small subunit 18S ribosomal RNA [K01979]
  140372459: small subunit 18S ribosomal RNA [K01979]
  140372595: small subunit 18S ribosomal RNA [K01979]
  140372597: small subunit 18S ribosomal RNA [K01979]
  140372598: small subunit 18S ribosomal RNA [K01979]
  140372599: small subunit 18S ribosomal RNA [K01979]
  140372600: small subunit 18S ribosomal RNA [K01979]
  140372601: small subunit 18S ribosomal RNA [K01979]
  140372650: small subunit 18S ribosomal RNA [K01979]
  140372651: small subunit 18S ribosomal RNA [K01979]
  140372652: small subunit 18S ribosomal RNA [K01979]
  140372653: small subunit 18S ribosomal RNA [K01979]
  140372654: small subunit 18S ribosomal RNA [K01979]
  140372655: small subunit 18S ribosomal RNA [K01979]
  140372656: small subunit 18S ribosomal RNA [K01979]
  140373043: small subunit 18S ribosomal RNA [K01979]
  140373045: small subunit 18S ribosomal RNA [K01979]
  140374787: small subunit 18S ribosomal RNA [K01979]
  140374788: small subunit 18S ribosomal RNA [K01979]
  140374789: small subunit 18S ribosomal RNA [K01979]
  140374790: small subunit 18S ribosomal RNA [K01979]
  140374791: small subunit 18S ribosomal RNA [K01979]
  140374792: small subunit 18S ribosomal RNA [K01979]
  140374793: small subunit 18S ribosomal RNA [K01979]
  140374808: small subunit 18S ribosomal RNA [K01979]
  140374809: small subunit 18S ribosomal RNA [K01979]
  140374810: small subunit 18S ribosomal RNA [K01979]
  140374811: small subunit 18S ribosomal RNA [K01979]
  140374812: small subunit 18S ribosomal RNA [K01979]
  140374813: small subunit 18S ribosomal RNA [K01979]
  140375548: small subunit 18S ribosomal RNA [K01979]
  140375549: small subunit 18S ribosomal RNA [K01979]
  140375550: small subunit 18S ribosomal RNA [K01979]
  140375551: small subunit 18S ribosomal RNA [K01979]
  140375552: small subunit 18S ribosomal RNA [K01979]
  140375553: small subunit 18S ribosomal RNA [K01979]
  140375554: small subunit 18S ribosomal RNA [K01979]
  140375575: small subunit 18S ribosomal RNA [K01979]
  140375576: small subunit 18S ribosomal RNA [K01979]
  140375577: small subunit 18S ribosomal RNA [K01979]
  140375578: small subunit 18S ribosomal RNA [K01979]
  140375580: small subunit 18S ribosomal RNA [K01979]
  140375581: small subunit 18S ribosomal RNA [K01979]
  140375582: small subunit 18S ribosomal RNA [K01979]
  140375631: small subunit 18S ribosomal RNA [K01979]
  140375632: small subunit 18S ribosomal RNA [K01979]
  140375633: small subunit 18S ribosomal RNA [K01979]
  140375634: small subunit 18S ribosomal RNA [K01979]
  140375635: small subunit 18S ribosomal RNA [K01979]
  140375636: small subunit 18S ribosomal RNA [K01979]
  140375905: small subunit 18S ribosomal RNA [K01979]
  140375906: small subunit 18S ribosomal RNA [K01979]
  140375907: small subunit 18S ribosomal RNA [K01979]
  140375915: small subunit 18S ribosomal RNA [K01979]
  140376522: small subunit 18S ribosomal RNA [K01979]
  140376523: small subunit 18S ribosomal RNA [K01979]
  140376524: small subunit 18S ribosomal RNA [K01979]
  140376525: small subunit 18S ribosomal RNA [K01979]
  140376526: small subunit 18S ribosomal RNA [K01979]
  140376527: small subunit 18S ribosomal RNA [K01979]
  140376960: small subunit 18S ribosomal RNA [K01979]
  140376961: small subunit 18S ribosomal RNA [K01979]
  140376962: small subunit 18S ribosomal RNA [K01979]
  140376963: small subunit 18S ribosomal RNA [K01979]
  140378705: small subunit 18S ribosomal RNA [K01979]
  140378706: small subunit 18S ribosomal RNA [K01979]
  140379826: small subunit 18S ribosomal RNA [K01979]
  140379827: small subunit 18S ribosomal RNA [K01979]
  140379828: small subunit 18S ribosomal RNA [K01979]
  140379835: small subunit 18S ribosomal RNA [K01979]
  140380590: small subunit 18S ribosomal RNA [K01979]
  140380591: small subunit 18S ribosomal RNA [K01979]
  140380592: small subunit 18S ribosomal RNA [K01979]
  140380600: small subunit 18S ribosomal RNA [K01979]
  140382715: small subunit 18S ribosomal RNA [K01979]
  140383503: small subunit 18S ribosomal RNA [K01979]
  140383510: small subunit 18S ribosomal RNA [K01979]
  140383511: small subunit 18S ribosomal RNA [K01979]
  140383567: small subunit 18S ribosomal RNA [K01979]
  140383568: small subunit 18S ribosomal RNA [K01979]
  140383575: small subunit 18S ribosomal RNA [K01979]
  140383583: small subunit 18S ribosomal RNA [K01979]
  140383584: small subunit 18S ribosomal RNA [K01979]
  140383586: small subunit 18S ribosomal RNA [K01979]
  140383593: small subunit 18S ribosomal RNA [K01979]
  140383594: small subunit 18S ribosomal RNA [K01979]
  140383793: small subunit 18S ribosomal RNA [K01979]
  140383800: small subunit 18S ribosomal RNA [K01979]
  140383801: small subunit 18S ribosomal RNA [K01979]
  140383811: small subunit 18S ribosomal RNA [K01979]
  140383812: small subunit 18S ribosomal RNA [K01979]
  140375793: 5S ribosomal RNA [K01981]
  140346065: large subunit 28S/25S ribosomal RNA [K01982]
  140346066: large subunit 28S/25S ribosomal RNA [K01982]
  140346070: large subunit 28S/25S ribosomal RNA [K01982]
  140346169: large subunit 28S/25S ribosomal RNA [K01982]
  140346170: large subunit 28S/25S ribosomal RNA [K01982]
  140346171: large subunit 28S/25S ribosomal RNA [K01982]
  140348020: large subunit 28S/25S ribosomal RNA [K01982]
  140348184: large subunit 28S/25S ribosomal RNA [K01982]
  140348186: large subunit 28S/25S ribosomal RNA [K01982]
  140348214: large subunit 28S/25S ribosomal RNA [K01982]
  140348219: large subunit 28S/25S ribosomal RNA [K01982]
  140348229: large subunit 28S/25S ribosomal RNA [K01982]
  140348232: large subunit 28S/25S ribosomal RNA [K01982]
  140348250: large subunit 28S/25S ribosomal RNA [K01982]
  140348254: large subunit 28S/25S ribosomal RNA [K01982]
  140348258: large subunit 28S/25S ribosomal RNA [K01982]
  140348263: large subunit 28S/25S ribosomal RNA [K01982]
  140348264: large subunit 28S/25S ribosomal RNA [K01982]
  140348270: large subunit 28S/25S ribosomal RNA [K01982]
  140348274: large subunit 28S/25S ribosomal RNA [K01982]
  140348281: large subunit 28S/25S ribosomal RNA [K01982]
  140348286: large subunit 28S/25S ribosomal RNA [K01982]
  140348288: large subunit 28S/25S ribosomal RNA [K01982]
  140348289: large subunit 28S/25S ribosomal RNA [K01982]
  140348294: large subunit 28S/25S ribosomal RNA [K01982]
  140348298: large subunit 28S/25S ribosomal RNA [K01982]
  140348305: large subunit 28S/25S ribosomal RNA [K01982]
  140348312: large subunit 28S/25S ribosomal RNA [K01982]
  140348318: large subunit 28S/25S ribosomal RNA [K01982]
  140348323: large subunit 28S/25S ribosomal RNA [K01982]
  140348327: large subunit 28S/25S ribosomal RNA [K01982]
  140348341: large subunit 28S/25S ribosomal RNA [K01982]
  140348345: large subunit 28S/25S ribosomal RNA [K01982]
  140348435: large subunit 28S/25S ribosomal RNA [K01982]
  140349861: large subunit 28S/25S ribosomal RNA [K01982]
  140349862: large subunit 28S/25S ribosomal RNA [K01982]
  140349863: large subunit 28S/25S ribosomal RNA [K01982]
  140350541: large subunit 28S/25S ribosomal RNA [K01982]
  140350544: large subunit 28S/25S ribosomal RNA [K01982]
  140350557: large subunit 28S/25S ribosomal RNA [K01982]
  140350560: large subunit 28S/25S ribosomal RNA [K01982]
  140350565: large subunit 28S/25S ribosomal RNA [K01982]
  140350569: large subunit 28S/25S ribosomal RNA [K01982]
  140350595: large subunit 28S/25S ribosomal RNA [K01982]
  140350600: large subunit 28S/25S ribosomal RNA [K01982]
  140350608: large subunit 28S/25S ribosomal RNA [K01982]
  140350626: large subunit 28S/25S ribosomal RNA [K01982]
  140350641: large subunit 28S/25S ribosomal RNA [K01982]
  140350660: large subunit 28S/25S ribosomal RNA [K01982]
  140350662: large subunit 28S/25S ribosomal RNA [K01982]
  140350663: large subunit 28S/25S ribosomal RNA [K01982]
  140350664: large subunit 28S/25S ribosomal RNA [K01982]
  140350665: large subunit 28S/25S ribosomal RNA [K01982]
  140350666: large subunit 28S/25S ribosomal RNA [K01982]
  140350667: large subunit 28S/25S ribosomal RNA [K01982]
  140350668: large subunit 28S/25S ribosomal RNA [K01982]
  140350669: large subunit 28S/25S ribosomal RNA [K01982]
  140350670: large subunit 28S/25S ribosomal RNA [K01982]
  140350672: large subunit 28S/25S ribosomal RNA [K01982]
  140350674: large subunit 28S/25S ribosomal RNA [K01982]
  140350675: large subunit 28S/25S ribosomal RNA [K01982]
  140350676: large subunit 28S/25S ribosomal RNA [K01982]
  140350677: large subunit 28S/25S ribosomal RNA [K01982]
  140350678: large subunit 28S/25S ribosomal RNA [K01982]
  140350679: large subunit 28S/25S ribosomal RNA [K01982]
  140350680: large subunit 28S/25S ribosomal RNA [K01982]
  140350681: large subunit 28S/25S ribosomal RNA [K01982]
  140350682: large subunit 28S/25S ribosomal RNA [K01982]
  140350683: large subunit 28S/25S ribosomal RNA [K01982]
  140350685: large subunit 28S/25S ribosomal RNA [K01982]
  140350686: large subunit 28S/25S ribosomal RNA [K01982]
  140350688: large subunit 28S/25S ribosomal RNA [K01982]
  140350689: large subunit 28S/25S ribosomal RNA [K01982]
  140350690: large subunit 28S/25S ribosomal RNA [K01982]
  140350691: large subunit 28S/25S ribosomal RNA [K01982]
  140350692: large subunit 28S/25S ribosomal RNA [K01982]
  140350693: large subunit 28S/25S ribosomal RNA [K01982]
  140350694: large subunit 28S/25S ribosomal RNA [K01982]
  140350745: large subunit 28S/25S ribosomal RNA [K01982]
  140351706: large subunit 28S/25S ribosomal RNA [K01982]
  140352297: large subunit 28S/25S ribosomal RNA [K01982]
  140352304: large subunit 28S/25S ribosomal RNA [K01982]
  140365061: large subunit 28S/25S ribosomal RNA [K01982]
  140365062: large subunit 28S/25S ribosomal RNA [K01982]
  140365064: large subunit 28S/25S ribosomal RNA [K01982]
  140365065: large subunit 28S/25S ribosomal RNA [K01982]
  140365066: large subunit 28S/25S ribosomal RNA [K01982]
  140365067: large subunit 28S/25S ribosomal RNA [K01982]
  140365068: large subunit 28S/25S ribosomal RNA [K01982]
  140365070: large subunit 28S/25S ribosomal RNA [K01982]
  140365071: large subunit 28S/25S ribosomal RNA [K01982]
  140365072: large subunit 28S/25S ribosomal RNA [K01982]
  140365073: large subunit 28S/25S ribosomal RNA [K01982]
  140365074: large subunit 28S/25S ribosomal RNA [K01982]
  140365075: large subunit 28S/25S ribosomal RNA [K01982]
  140365076: large subunit 28S/25S ribosomal RNA [K01982]
  140366510: large subunit 28S/25S ribosomal RNA [K01982]
  140369917: large subunit 28S/25S ribosomal RNA [K01982]
  140369918: large subunit 28S/25S ribosomal RNA [K01982]
  140369919: large subunit 28S/25S ribosomal RNA [K01982]
  140369920: large subunit 28S/25S ribosomal RNA [K01982]
  140369921: large subunit 28S/25S ribosomal RNA [K01982]
  140369922: large subunit 28S/25S ribosomal RNA [K01982]
  140369923: large subunit 28S/25S ribosomal RNA [K01982]
  140369924: large subunit 28S/25S ribosomal RNA [K01982]
  140369925: large subunit 28S/25S ribosomal RNA [K01982]
  140369927: large subunit 28S/25S ribosomal RNA [K01982]
  140369928: large subunit 28S/25S ribosomal RNA [K01982]
  140369929: large subunit 28S/25S ribosomal RNA [K01982]
  140372319: large subunit 28S/25S ribosomal RNA [K01982]
  140372321: large subunit 28S/25S ribosomal RNA [K01982]
  140372602: large subunit 28S/25S ribosomal RNA [K01982]
  140372604: large subunit 28S/25S ribosomal RNA [K01982]
  140372605: large subunit 28S/25S ribosomal RNA [K01982]
  140372606: large subunit 28S/25S ribosomal RNA [K01982]
  140372608: large subunit 28S/25S ribosomal RNA [K01982]
  140372609: large subunit 28S/25S ribosomal RNA [K01982]
  140372610: large subunit 28S/25S ribosomal RNA [K01982]
  140372658: large subunit 28S/25S ribosomal RNA [K01982]
  140372659: large subunit 28S/25S ribosomal RNA [K01982]
  140372661: large subunit 28S/25S ribosomal RNA [K01982]
  140372662: large subunit 28S/25S ribosomal RNA [K01982]
  140372663: large subunit 28S/25S ribosomal RNA [K01982]
  140372664: large subunit 28S/25S ribosomal RNA [K01982]
  140372665: large subunit 28S/25S ribosomal RNA [K01982]
  140372666: large subunit 28S/25S ribosomal RNA [K01982]
  140374795: large subunit 28S/25S ribosomal RNA [K01982]
  140374796: large subunit 28S/25S ribosomal RNA [K01982]
  140374797: large subunit 28S/25S ribosomal RNA [K01982]
  140374798: large subunit 28S/25S ribosomal RNA [K01982]
  140374799: large subunit 28S/25S ribosomal RNA [K01982]
  140374800: large subunit 28S/25S ribosomal RNA [K01982]
  140374801: large subunit 28S/25S ribosomal RNA [K01982]
  140374814: large subunit 28S/25S ribosomal RNA [K01982]
  140374816: large subunit 28S/25S ribosomal RNA [K01982]
  140374817: large subunit 28S/25S ribosomal RNA [K01982]
  140374818: large subunit 28S/25S ribosomal RNA [K01982]
  140374820: large subunit 28S/25S ribosomal RNA [K01982]
  140374821: large subunit 28S/25S ribosomal RNA [K01982]
  140375556: large subunit 28S/25S ribosomal RNA [K01982]
  140375558: large subunit 28S/25S ribosomal RNA [K01982]
  140375559: large subunit 28S/25S ribosomal RNA [K01982]
  140375560: large subunit 28S/25S ribosomal RNA [K01982]
  140375561: large subunit 28S/25S ribosomal RNA [K01982]
  140375562: large subunit 28S/25S ribosomal RNA [K01982]
  140375583: large subunit 28S/25S ribosomal RNA [K01982]
  140375585: large subunit 28S/25S ribosomal RNA [K01982]
  140375586: large subunit 28S/25S ribosomal RNA [K01982]
  140375587: large subunit 28S/25S ribosomal RNA [K01982]
  140375588: large subunit 28S/25S ribosomal RNA [K01982]
  140375589: large subunit 28S/25S ribosomal RNA [K01982]
  140375590: large subunit 28S/25S ribosomal RNA [K01982]
  140375637: large subunit 28S/25S ribosomal RNA [K01982]
  140375638: large subunit 28S/25S ribosomal RNA [K01982]
  140375639: large subunit 28S/25S ribosomal RNA [K01982]
  140375641: large subunit 28S/25S ribosomal RNA [K01982]
  140375642: large subunit 28S/25S ribosomal RNA [K01982]
  140375643: large subunit 28S/25S ribosomal RNA [K01982]
  140375908: large subunit 28S/25S ribosomal RNA [K01982]
  140375909: large subunit 28S/25S ribosomal RNA [K01982]
  140375910: large subunit 28S/25S ribosomal RNA [K01982]
  140375911: large subunit 28S/25S ribosomal RNA [K01982]
  140376528: large subunit 28S/25S ribosomal RNA [K01982]
  140376529: large subunit 28S/25S ribosomal RNA [K01982]
  140376530: large subunit 28S/25S ribosomal RNA [K01982]
  140376532: large subunit 28S/25S ribosomal RNA [K01982]
  140376533: large subunit 28S/25S ribosomal RNA [K01982]
  140376534: large subunit 28S/25S ribosomal RNA [K01982]
  140376964: large subunit 28S/25S ribosomal RNA [K01982]
  140376965: large subunit 28S/25S ribosomal RNA [K01982]
  140376966: large subunit 28S/25S ribosomal RNA [K01982]
  140376967: large subunit 28S/25S ribosomal RNA [K01982]
  140376970: large subunit 28S/25S ribosomal RNA [K01982]
  140378708: large subunit 28S/25S ribosomal RNA [K01982]
  140379829: large subunit 28S/25S ribosomal RNA [K01982]
  140379830: large subunit 28S/25S ribosomal RNA [K01982]
  140379831: large subunit 28S/25S ribosomal RNA [K01982]
  140380593: large subunit 28S/25S ribosomal RNA [K01982]
  140380594: large subunit 28S/25S ribosomal RNA [K01982]
  140380595: large subunit 28S/25S ribosomal RNA [K01982]
  140380683: large subunit 28S/25S ribosomal RNA [K01982]
  140380688: large subunit 28S/25S ribosomal RNA [K01982]
  140383504: large subunit 28S/25S ribosomal RNA [K01982]
  140383505: large subunit 28S/25S ribosomal RNA [K01982]
  140383507: large subunit 28S/25S ribosomal RNA [K01982]
  140383561: large subunit 28S/25S ribosomal RNA [K01982]
  140383562: large subunit 28S/25S ribosomal RNA [K01982]
  140383563: large subunit 28S/25S ribosomal RNA [K01982]
  140383576: large subunit 28S/25S ribosomal RNA [K01982]
  140383577: large subunit 28S/25S ribosomal RNA [K01982]
  140383587: large subunit 28S/25S ribosomal RNA [K01982]
  140383588: large subunit 28S/25S ribosomal RNA [K01982]
  140383794: large subunit 28S/25S ribosomal RNA [K01982]
  140383795: large subunit 28S/25S ribosomal RNA [K01982]
  140383805: large subunit 28S/25S ribosomal RNA [K01982]
  140383806: large subunit 28S/25S ribosomal RNA [K01982]
  140383807: large subunit 28S/25S ribosomal RNA [K01982]
  140348302: 5.8S ribosomal RNA [K01986]
  140350283: 5.8S ribosomal RNA [K01986]
  140350700: 5.8S ribosomal RNA [K01986]
  140350707: 5.8S ribosomal RNA [K01986]
  140350712: 5.8S ribosomal RNA [K01986]
  140365037: 5.8S ribosomal RNA [K01986]
  140365038: 5.8S ribosomal RNA [K01986]
  140365044: 5.8S ribosomal RNA [K01986]
  140365056: 5.8S ribosomal RNA [K01986]
  140369894: 5.8S ribosomal RNA [K01986]
  140372592: 5.8S ribosomal RNA [K01986]
  mrpl1 (140346805): large subunit ribosomal protein L1 [K02863]
  rpl10a (140363470): large subunit ribosomal protein L10Ae [K02865]
  rpl10 (140363569): large subunit ribosomal protein L10e [K02866]
  mrpl11 (140351548): large subunit ribosomal protein L11 [K02867]
  rpl11 (140362068): large subunit ribosomal protein L11e [K02868]
  rpl12 (140381246): large subunit ribosomal protein L12e [K02870]
  rpl13a (140370264): large subunit ribosomal protein L13Ae [K02872]
  rpl13 (140381096): large subunit ribosomal protein L13e [K02873]
  mrpl14 (140350951): large subunit ribosomal protein L14 [K02874]
  rpl14 (140361818): large subunit ribosomal protein L14e [K02875]
  mrpl15 (140364720): large subunit ribosomal protein L15 [K02876]
  rpl15 (140361620): large subunit ribosomal protein L15e [K02877]
  mrpl16 (140381426): large subunit ribosomal protein L16 [K02878]
  mrpl17 (140373628): large subunit ribosomal protein L17 [K02879]
  mrpl18 (140347233): large subunit ribosomal protein L18 [K02881]
  rpl18a (140367443): large subunit ribosomal protein L18Ae [K02882]
  rpl18 (140374190): large subunit ribosomal protein L18e [K02883]
  rpl19 (140358230): large subunit ribosomal protein L19e [K02885]
  140369129: large subunit ribosomal protein L19e [K02885]
  mrpl20 (140366212): large subunit ribosomal protein L20 [K02887]
  mrpl21 (140377696): large subunit ribosomal protein L21 [K02888]
  rpl21 (140364597): large subunit ribosomal protein L21e [K02889]
  mrpl22 (140360325): large subunit ribosomal protein L22 [K02890]
  140362425: large subunit ribosomal protein L22e [K02891]
  rpl22l1 (140364945): large subunit ribosomal protein L22e [K02891]
  rpl22 (140365635): large subunit ribosomal protein L22e [K02891]
  mrpl23 (140349118): large subunit ribosomal protein L23 [K02892]
  rpl23a (140360766): large subunit ribosomal protein L23Ae [K02893]
  rpl23 (140357880): large subunit ribosomal protein L23e [K02894]
  mrpl24 (140361986): large subunit ribosomal protein L24 [K02895]
  rsl24d1 (140349109): large subunit ribosomal protein L24e [K02896]
  rpl24 (140359638): large subunit ribosomal protein L24e [K02896]
  rpl26 (140354645): large subunit ribosomal protein L26e [K02898]
  mrpl27 (140368879): large subunit ribosomal protein L27 [K02899]
  rpl27a (140383524): large subunit ribosomal protein L27Ae [K02900]
  rpl27 (140358097): large subunit ribosomal protein L27e [K02901]
  mrpl28 (140378014): large subunit ribosomal protein L28 [K02902]
  rpl28 (140367212): large subunit ribosomal protein L28e [K02903]
  mrpl3 (140361756): large subunit ribosomal protein L3 [K02906]
  mrpl30 (140359676): large subunit ribosomal protein L30 [K02907]
  rpl30 (140361926): large subunit ribosomal protein L30e [K02908]
  rpl31 (140364390): large subunit ribosomal protein L31e [K02910]
  mrpl32 (140373736): large subunit ribosomal protein L32 [K02911]
  rpl32 (140363265): large subunit ribosomal protein L32e [K02912]
  mrpl33 (140370622): large subunit ribosomal protein L33 [K02913]
  mrpl34 (140355783): large subunit ribosomal protein L34 [K02914]
  140370984: large subunit ribosomal protein L34e [K02915]
  rpl34 (140372176): large subunit ribosomal protein L34e [K02915]
  mrpl35 (140371069): large subunit ribosomal protein L35 [K02916]
  rpl35a (140377036): large subunit ribosomal protein L35Ae [K02917]
  rpl35 (140347068): large subunit ribosomal protein L35e [K02918]
  rpl36 (140353806): large subunit ribosomal protein L36e [K02920]
  rpl37a (140355698): large subunit ribosomal protein L37Ae [K02921]
  rpl37 (140367213): large subunit ribosomal protein L37e [K02922]
  rpl38 (140369244): large subunit ribosomal protein L38e [K02923]
  140349093: large subunit ribosomal protein L39e [K02924]
  rpl39 (140350575): large subunit ribosomal protein L39e [K02924]
  140358505: large subunit ribosomal protein L3e [K02925]
  rpl3 (140358763): large subunit ribosomal protein L3e [K02925]
  rpl36a (140346919): large subunit ribosomal protein L44e [K02929]
  rpl4 (140348616): large subunit ribosomal protein L4e [K02930]
  rpl6 (140347565): large subunit ribosomal protein L6e [K02934]
  mrpl12 (140357670): large subunit ribosomal protein L7/L12 [K02935]
  rpl7a (140367148): large subunit ribosomal protein L7Ae [K02936]
  rpl7 (140364548): large subunit ribosomal protein L7e [K02937]
  rpl8 (140359751): large subunit ribosomal protein L8e [K02938]
  mrpl9 (140361985): large subunit ribosomal protein L9 [K02939]
  rpl9 (140377018): large subunit ribosomal protein L9e [K02940]
  rplp0 (140372579): large subunit ribosomal protein LP0 [K02941]
  rplp1 (140361964): large subunit ribosomal protein LP1 [K02942]
  rplp2a (140365600): large subunit ribosomal protein LP2 [K02943]
  140381741: large subunit ribosomal protein LP2 [K02943]
  rps10 (140365621): small subunit ribosomal protein S10e [K02947]
  mrps11 (140381083): small subunit ribosomal protein S11 [K02948]
  rps11 (140358273): small subunit ribosomal protein S11e [K02949]
  mrps12 (140373745): small subunit ribosomal protein S12 [K02950]
  rps12 (140356974): small subunit ribosomal protein S12e [K02951]
  rps13 (140349167): small subunit ribosomal protein S13e [K02953]
  mrps14 (140355741): small subunit ribosomal protein S14 [K02954]
  rps14 (140366848): small subunit ribosomal protein S14e [K02955]
  mrps15 (140374238): small subunit ribosomal protein S15 [K02956]
  rps15a (140377799): small subunit ribosomal protein S15Ae [K02957]
  rps15 (140356695): small subunit ribosomal protein S15e [K02958]
  mrps16 (140366312): small subunit ribosomal protein S16 [K02959]
  rps16 (140367603): small subunit ribosomal protein S16e [K02960]
  mrps17 (140360296): small subunit ribosomal protein S17 [K02961]
  140348951: small ribosomal subunit protein eS17 [K02962]
  mrps18a (140356387): small subunit ribosomal protein S18 [K02963]
  mrps18c (140367610): small subunit ribosomal protein S18 [K02963]
  rps18 (140361503): small subunit ribosomal protein S18e [K02964]
  140361450: small subunit ribosomal protein S19e [K02966]
  rps19 (140374207): small subunit ribosomal protein S19e [K02966]
  mrps2 (140367825): small subunit ribosomal protein S2 [K02967]
  rps20 (140364439): small subunit ribosomal protein S20e [K02969]
  mrps21 (140361456): small subunit ribosomal protein S21 [K02970]
  rps21 (140362381): small subunit ribosomal protein S21e [K02971]
  rps23 (140354778): small subunit ribosomal protein S23e [K02973]
  rps24 (140351272): small subunit ribosomal protein S24e [K02974]
  140366075: small subunit ribosomal protein S26e [K02976]
  rps27a (140351037): ubiquitin-small subunit ribosomal protein S27Ae [K02977]
  140353446: small subunit ribosomal protein S27e [K02978]
  rps27.1 (140362022): small subunit ribosomal protein S27e [K02978]
  rps27.2 (140374681): small subunit ribosomal protein S27e [K02978]
  rps28 (140356717): small subunit ribosomal protein S28e [K02979]
  rps29 (140364756): small subunit ribosomal protein S29e [K02980]
  rps2 (140358514): small subunit ribosomal protein S2e [K02981]
  faua (140364769): small subunit ribosomal protein S30e [K02983]
  rps3a (140378240): small subunit ribosomal protein S3Ae [K02984]
  rps4x (140371661): small subunit ribosomal protein S4e [K02987]
  mrps5 (140351055): small subunit ribosomal protein S5 [K02988]
  140362067: small subunit ribosomal protein S5e [K02989]
  rps5 (140362112): small subunit ribosomal protein S5e [K02989]
  mrps6 (140351019): small subunit ribosomal protein S6 [K02990]
  rps6 (140377224): small subunit ribosomal protein S6e [K02991]
  mrps7 (140358538): small subunit ribosomal protein S7 [K02992]
  rps7 (140361811): small subunit ribosomal protein S7e [K02993]
  140355978: small subunit ribosomal protein S8e [K02995]
  mrps9 (140361839): small subunit ribosomal protein S9 [K02996]
  rps9 (140373777): small subunit ribosomal protein S9e [K02997]
  rpsa (140358583): small subunit ribosomal protein SAe [K02998]
  rack1 (140354160): guanine nucleotide-binding protein subunit beta-2-like 1 protein [K14753]
  mrpl58 (140369155): peptidyl-tRNA hydrolase ICT1 (large subunit ribosomal protein L58) [K15033; EC 3.1.1.29]
  aurkaip1 (140362834): aurora kinase A-interacting protein (small subunit ribosomal protein S38) [K16830]
  mrps22 (140376062): small subunit ribosomal protein S22 [K17401]
  mrps23 (140368459): small subunit ribosomal protein S23 [K17402]
  mrps24 (140367680): small subunit ribosomal protein S24 [K17403]
  mrps25 (140363229): small subunit ribosomal protein S25 [K17404]
  mrps26 (140370837): small subunit ribosomal protein S26 [K17405]
  mrps27 (140347205): small subunit ribosomal protein S27 [K17406]
  mrps28 (140354550): small subunit ribosomal protein S28 [K17407]
  dap3 (140373943): small subunit ribosomal protein S29 [K17408]
  mrps30 (140346394): small subunit ribosomal protein S30 [K17409]
  mrps31 (140360877): small subunit ribosomal protein S31 [K17410]
  mrps33 (140367059): small subunit ribosomal protein S33 [K17411]
  mrps34 (140357962): small subunit ribosomal protein S34 [K17412]
  mrps35 (140349198): small subunit ribosomal protein S35 [K17413]
  kgd4 (140346630): small subunit ribosomal protein S36 [K17414]
  mrpl37 (140356765): large subunit ribosomal protein L37 [K17418]
  mrpl38 (140369133): large subunit ribosomal protein L38 [K17419]
  mrpl39 (140358876): large subunit ribosomal protein L39 [K17420]
  mrpl41 (140347274): large subunit ribosomal protein L41 [K17422]
  mrpl42 (140367290): large subunit ribosomal protein L42 [K17423]
  mrpl43 (140368846): large subunit ribosomal protein L43 [K17424]
  mrpl44 (140374620): large subunit ribosomal protein L44 [K17425; EC 3.1.26.-]
  mrpl46 (140381005): large subunit ribosomal protein L46 [K17427]
  mrpl47 (140353906): large subunit ribosomal protein L47 [K17428]
  mrpl48 (140371619): large subunit ribosomal protein L48 [K17429]
  mrpl49 (140362505): large subunit ribosomal protein L49 [K17430]
  mrpl51 (140373833): large subunit ribosomal protein L51 [K17432]
  mrpl52 (140371604): large subunit ribosomal protein L52 [K17433]
  mrpl54 (140353826): large subunit ribosomal protein L54 [K17435]
  mrpl55 (140353803): large subunit ribosomal protein L55 [K17436]
  ptcd3 (140354807): pentatricopeptide repeat domain-containing protein 3 (small subunit ribosomal protein S39) [K17659]

The pathway described above: Ribosome - Eucyclogobius newberryi (tidewater goby)
KEGG pathway eny03010
Class: Genetic Information Processing > Translation
